A KEGG organism pathway
Organism: Advenella alkanexedens (Prokaryotes > Bacteria > Betaproteobacteria > Advenella)
Derived from the reference map by orthology, which does not show that the pathway is active here.

## Genes
* epsC (Q3V95_03390): serine O-acetyltransferase EpsC [K00640; EC 2.3.1.30]

This pathway is Exopolysaccharide biosynthesis - Advenella alkanexedens.
KEGG pathway aaln00543
Class: Metabolism > Glycan biosynthesis and metabolism

Extracellular polysaccharides or exopolysaccharides (EPS) are diverse macromolecules synthesized by microorganisms and secreted into the surrounding environment. Major parts of biofilms for bacterial communities are formed by exopolysaccharides, such as colonic acid, alginate, Psl polysaccharide, poly-N-acetyl-glucosamine and vibrio polysaccharide. Other examples of EPSs include amylovoran and stewartan in plant-pathogenic bacteria, as well as industrially used xanthan.
